UDP-alpha-D-xylose biosynthesis in Callorhinchus milii

Class: Nucleotide-sugar biosynthesis. Proteins placed by automatic annotation (unreviewed entries).

Sub-pathway: UDP-alpha-D-xylose from UDP-alpha-D-glucuronate
Step 1 of 1: UDP-glucuronate decarboxylase (EC 4.1.1.35). Genes: V9LDS7, V9LHA5, uxs1 (A0A4W3JCQ2)
  UDP-alpha-D-glucuronate + H(+) = UDP-alpha-D-xylose + CO2 [RHEA:23916]
